Benzoate degradation - Kocuria marina subsp. indica
KEGG pathway kii00362
Organism: Kocuria marina subsp. indica (Prokaryotes > Bacteria > Actinomycetota > Kocuria)
Projected from a reference pathway through KEGG orthologs, so not all of it need apply to this organism.
Only part of this genome's gene assignments is listed here.
Class: Metabolism > Xenobiotics biodegradation and metabolism

## Catechol ortho-cleavage, catechol => 3-oxoadipate (module M00568, partly present)
(1) Catechol => cis,cis-Muconate. Reaction R00817.
(2) cis,cis-Muconate <=> (S)-5-Oxo-2,5-dihydrofuran-2-acetate. Reaction R06989.
(3) (S)-5-Oxo-2,5-dihydrofuran-2-acetate <=> 2-Oxo-2,3-dihydrofuran-5-acetate (R06990, EC 5.3.3.4). Catalysed by muconolactone D-isomerase: catC (KocCE7_01900).
(4) 2-Oxo-2,3-dihydrofuran-5-acetate => 3-Oxoadipate. 2-Oxo-2,3-dihydrofuran-5-acetate + H2O <=> 3-Oxoadipate (R02991, EC 3.1.1.24). Catalysed by 3-oxoadipate enol-lactonase: KocCE7_03110.

## Further reactions
  Catechol => 2-Hydroxymuconate semialdehyde. Catechol + Oxygen <=> 2-Hydroxymuconate semialdehyde (R00816, EC 1.13.11.2). Catalysed by catechol 2,3-dioxygenase: KocCE7_10755.
  3-Oxoadipate => 3-Oxoadipyl-CoA. Succinyl-CoA + 3-Oxoadipate <=> Succinate + 3-Oxoadipyl-CoA (R02990, EC 2.8.3.6). Catalysed by 3-oxoadipate CoA-transferase, alpha subunit: KocCE7_03125; 3-oxoadipate CoA-transferase, beta subunit: KocCE7_03130.
  3,4-Dihydroxybenzoate => 3-Carboxy-cis,cis-muconate. 3,4-Dihydroxybenzoate + Oxygen <=> 3-Carboxy-cis,cis-muconate (R01631, EC 1.13.11.3). Catalysed by protocatechuate 3,4-dioxygenase, alpha subunit: pcaG (KocCE7_03100); protocatechuate 3,4-dioxygenase, beta subunit: pcaH (KocCE7_03095).
  3-Carboxy-cis,cis-muconate => 2-Carboxy-2,5-dihydro-5-oxofuran-2-acetate. 2-Carboxy-2,5-dihydro-5-oxofuran-2-acetate <=> 3-Carboxy-cis,cis-muconate (R03307, EC 5.5.1.2). Catalysed by 3-carboxy-cis,cis-muconate cycloisomerase: KocCE7_03105.
  2-Carboxy-2,5-dihydro-5-oxofuran-2-acetate <=> 2-Oxo-2,3-dihydrofuran-5-acetate. 2-Carboxy-2,5-dihydro-5-oxofuran-2-acetate <=> 2-Oxo-2,3-dihydrofuran-5-acetate + CO2 (R03470, EC 4.1.1.44). Catalysed by 4-carboxymuconolactone decarboxylase: KocCE7_03115.
  4-Hydroxybenzoate <=> 3,4-Dihydroxybenzoate. 4-Hydroxybenzoate + Oxygen + NADPH + H+ <=> 3,4-Dihydroxybenzoate + NADP+ + H2O (R01298, EC 1.14.13.2). Catalysed by p-hydroxybenzoate 3-monooxygenase: KocCE7_03090.
  Glutaryl-CoA => Crotonoyl-CoA. Glutaryl-CoA + Electron-transferring flavoprotein <=> Crotonoyl-CoA + Reduced electron-transferring flavoprotein + CO2 (R02488, EC 1.3.8.6). Catalysed by glutaryl-CoA dehydrogenase: KocCE7_00315, KocCE7_02560, KocCE7_08935, KocCE7_11385.
  Crotonoyl-CoA => (S)-3-Hydroxybutanoyl-CoA. (S)-3-Hydroxybutanoyl-CoA <=> Crotonoyl-CoA + H2O (R03026, EC 4.2.1.17). Catalysed by enoyl-CoA hydratase: KocCE7_00710.
  (S)-3-Hydroxybutanoyl-CoA => Acetoacetyl-CoA. (S)-3-Hydroxybutanoyl-CoA + NADP+ <=> Acetoacetyl-CoA + NADPH + H+ (R01976, EC 1.1.1.157). Catalysed by 3-hydroxybutyryl-CoA dehydrogenase: KocCE7_02575, KocCE7_10530.
  Acetoacetyl-CoA => Acetyl-CoA. 2 Acetyl-CoA <=> CoA + Acetoacetyl-CoA (R00238, EC 2.3.1.9). Catalysed by acetyl-CoA C-acetyltransferase: KocCE7_01050, KocCE7_09040.
  3-Sulfocatechol => 2-Hydroxymuconate. 3-Sulfocatechol + Oxygen + H2O <=> 2-Hydroxymuconate + Sulfite (R07795, EC 1.13.11.2). Catalysed by catechol 2,3-dioxygenase: KocCE7_10755.
